Organism: Aegilops tauschii
Source: MapMan bin assignment (PLAZA 5.0)

Genes assigned to this bin (2):
- AET6Gv20806400
- AET6Gv20807500

MapMan bin: RNA processing > organelle machinery > RNA modification > C-to-U RNA editing > PPR-type RNA editing factor activities > RNA editing factor (CLB19)
Identifier: 16.11.3.3.4.41
Parent bin: RNA processing > organelle machinery > RNA modification > C-to-U RNA editing > PPR-type RNA editing factor activities
